Lysine degradation - Isorropodon fossajaponicum endosymbiont
KEGG pathway ifo00310
Organism: Isorropodon fossajaponicum endosymbiont (Prokaryotes > Bacteria > other Gammaproteobacteria > unclassified Gammaproteobacteria)
Derived from the reference map by orthology, which does not show that the pathway is active here.
Class: Metabolism > Amino acid metabolism

Reactions:
  Enzyme N6-(dihydrolipoyl)lysine => Enzyme N6-(lipoyl)lysine. Enzyme N6-(dihydrolipoyl)lysine + NAD+ <=> Enzyme N6-(lipoyl)lysine + NADH + H+ (R07618, EC 1.8.1.4). Catalysed by dihydrolipoyl dehydrogenase: pdhD (CVFO_0323).
  D-Lysine <=> 6-Amino-2-oxohexanoate. D-Lysine + 2-Oxo acid <=> 6-Amino-2-oxohexanoate + D-Amino acid (R02851, EC 2.6.1.21). Catalysed by D-alanine transaminase: dat (CVFO_1032).
